Tyrosine, Tryptophan, and Phenylalanine Metabolism in Plautia stali symbiont
Subsystem of EMBL GEMs Plautia stali symbiont, a genome-scale metabolic model of Plautia stali symbiont. It holds 17 reactions and 18 genes.
The model file names no subsystems; reactions are grouped by the subsystem or pathway that their identifiers have in BiGG, VMH, KEGG or MetaCyc, so a group may be only a fragment of its pathway.

1. 3-deoxy-D-arabino-heptulosonate 7-phosphate synthetase (DDPA), EC 2.5.1.54
   D-Erythrose 4-phosphate + H2O + Phosphoenolpyruvate => 2-Dehydro-3-deoxy-D-arabino-heptonate 7-phosphate + Phosphate  (cytosol)
   Genes: WP_010617135.1

2. 3-dehydroquinate synthase (DHQS), EC 4.2.3.4
   2-Dehydro-3-deoxy-D-arabino-heptonate 7-phosphate => 3-Dehydroquinate + Phosphate  (cytosol)
   Genes: WP_010617391.1

3. 3-dehydroquinate dehydratase, irreversible (DHQTi), EC 4.2.1.10
   3-Dehydroquinate => 3-Dehydroshikimate + H2O  (cytosol)
   Genes: WP_010615588.1 or WP_010615808.1

4. Shikimate dehydrogenase (SHK3Dr), EC 1.1.1.282
   3-Dehydroshikimate + H+ + NADPH <=> NADP+ + Shikimate  (cytosol)
   Genes: WP_010615715.1

5. Shikimate kinase (SHKK), EC 2.7.1.71
   ATP + Shikimate => ADP + H+ + Shikimate 5-phosphate  (cytosol)
   Genes: WP_010616573.1 or WP_010617392.1

6. 3-phosphoshikimate 1-carboxyvinyltransferase (PSCVT), EC 2.5.1.19
   Phosphoenolpyruvate + Shikimate 5-phosphate <=> 5-O-(1-Carboxyvinyl)-3-phosphoshikimate + Phosphate  (cytosol)
   Genes: WP_010618278.1

7. Chorismate synthase (CHORS), EC 4.2.3.5
   5-O-(1-Carboxyvinyl)-3-phosphoshikimate => Chorismate + Phosphate  (cytosol)
   Genes: WP_010617473.1

8. Anthranilate synthase (ANS), EC 4.1.3.27
   Chorismate + L-Glutamine => Anthranilate + L-Glutamate + H+ + Pyruvate  (cytosol)
   Genes: WP_010617710.1 and WP_010617712.1

9. Anthranilate phosphoribosyltransferase (ANPRT), EC 2.4.2.18
   Anthranilate + 5-Phospho-alpha-D-ribose 1-diphosphate => Diphosphate + N-(5-Phospho-D-ribosyl)anthranilate  (cytosol)
   Genes: WP_010617712.1

10. Phosphoribosylanthranilate isomerase (irreversible) (PRAIi), EC 5.3.1.24
   N-(5-Phospho-D-ribosyl)anthranilate => 1-(2-Carboxyphenylamino)-1-deoxy-D-ribulose 5-phosphate  (cytosol)
   Genes: WP_010617713.1

11. Indole-3-glycerol-phosphate synthase (IGPS), EC 4.1.1.48
   1-(2-Carboxyphenylamino)-1-deoxy-D-ribulose 5-phosphate + H+ => C'-(3-Indolyl)-glycerol 3-phosphate + CO2 + H2O  (cytosol)
   Genes: WP_010617713.1

12. Tryptophan synthase (indoleglycerol phosphate) (TRPS3), EC 4.2.1.20
   C'-(3-Indolyl)-glycerol 3-phosphate => Glyceraldehyde 3-phosphate + Indole  (cytosol)

13. Phenylalanine transaminase (PHETA1), EC 2.6.1.9
   2-Oxoglutarate + L-Phenylalanine <=> L-Glutamate + Phenylpyruvate  (cytosol)
   Genes: WP_010615721.1 or WP_010616709.1 or WP_010618776.1 or WP_022547071.1

14. Tyrosine transaminase (TYRTA), EC 2.6.1.1, 2.6.1.5, 2.6.1.57
   2-Oxoglutarate + L-Tyrosine <=> 3-(4-Hydroxyphenyl)pyruvate + L-Glutamate  (cytosol)
   Genes: WP_010616709.1 or WP_010618776.1 or WP_022547071.1

15. Chorismate mutase (CHORM), EC 5.4.99.5
   Chorismate => Prephenate  (cytosol)
   Genes: WP_010617136.1 or WP_010617137.1

16. Prephenate dehydrogenase (PPND), EC 1.3.1.12
   NAD+ + Prephenate => 3-(4-Hydroxyphenyl)pyruvate + CO2 + NADH  (cytosol)
   Genes: WP_010617136.1

17. Prephenate dehydratase (PPNDH), EC 4.2.1.91
   H+ + Prephenate => CO2 + H2O + Phenylpyruvate  (cytosol)
   Genes: WP_010617137.1